Peptidoglycan recycling in Parahoeflea olei

Class: Cell wall biogenesis. Proteins placed by automatic annotation (unreviewed entries).

Member: anhydro-N-acetylmuramic acid kinase (EC 2.7.1.170). Genes: anmK (AWJ14_00290, A0A1C1YZ06)
  1,6-anhydro-N-acetyl-beta-muramate + ATP + H2O = N-acetyl-D-muramate 6-phosphate + ADP + H(+) [RHEA:24952]
